S-adenosyl-L-methionine biosynthesis in Nitrosomonas stercoris

Class: Amino-acid biosynthesis. Proteins placed by automatic annotation (unreviewed entries).

Sub-pathway: S-adenosyl-L-methionine from L-methionine
Step 1 of 1: methionine adenosyltransferase (EC 2.5.1.6). Genes: metK (Nstercoris_01580, A0A4Y1YR11)
  L-methionine + ATP + H2O = S-adenosyl-L-methionine + phosphate + diphosphate [RHEA:21080]
